# Caprolactam degradation - Humibacter ginsenosidimutans
KEGG pathway huw00930
Organism: Humibacter ginsenosidimutans (Prokaryotes > Bacteria > Actinomycetota > Humibacter)
Genes are placed on KEGG's reference pathway by orthology. The organism may not use every step.
Only part of this genome's gene assignments is listed here.
Class: Metabolism > Xenobiotics biodegradation and metabolism

Reactions:
epsilon-Caprolactone => 6-Hydroxyhexanoic acid. epsilon-Caprolactone + H2O <=> 6-Hydroxyhexanoic acid (R03751, EC 3.1.1.17). Catalysed by gluconolactonase: FPZ11_15330.
